Organism: Streptomyces marincola. Proteins placed by automatic annotation (unreviewed entries).

Member: D-alanine--D-alanine ligase (EC 6.3.2.4). Genes: ddl (CAG99_04940, A0A1W7CU38)
  2 D-alanine + ATP = D-alanyl-D-alanine + ADP + phosphate + H(+) [RHEA:11224]
Member: UDP-N-acetylmuramate dehydrogenase (EC 1.3.1.98). Genes: murB (CAG99_09535, A0A1W7CWB9)
  UDP-N-acetyl-alpha-D-muramate + NADP(+) = UDP-N-acetyl-3-O-(1-carboxyvinyl)-alpha-D-glucosamine + NADPH + H(+) [RHEA:12248]
Member: UDP-N-acetylmuramoyl-L-alanine--D-glutamate ligase (EC 6.3.2.9). Genes: murD (CAG99_22675, A0A1W7D2L5)
  UDP-N-acetyl-alpha-D-muramoyl-L-alanine + D-glutamate + ATP = UDP-N-acetyl-alpha-D-muramoyl-L-alanyl-D-glutamate + ADP + phosphate + H(+) [RHEA:16429]
Member: UDP-N-acetylglucosamine 1-carboxyvinyltransferase (EC 2.5.1.7). Genes: murA (CAG99_17680, A0A1W7D0D6)
  phosphoenolpyruvate + UDP-N-acetyl-alpha-D-glucosamine = UDP-N-acetyl-3-O-(1-carboxyvinyl)-alpha-D-glucosamine + phosphate [RHEA:18681]
Member: UDP-N-acetylmuramate--L-alanine ligase (EC 6.3.2.8). Genes: murC (CAG99_03540, A0A1W7CTI8)
  UDP-N-acetyl-alpha-D-muramate + L-alanine + ATP = UDP-N-acetyl-alpha-D-muramoyl-L-alanine + ADP + phosphate + H(+) [RHEA:23372]
Member: UDP-N-acetylmuramoyl-L-alanyl-D-glutamate--2,6-diaminopimelate ligase (EC 6.3.2.13). Genes: murE (CAG99_22660, A0A1W7D2E5)
  UDP-N-acetyl-alpha-D-muramoyl-L-alanyl-D-glutamate + meso-2,6-diaminopimelate + ATP = UDP-N-acetyl-alpha-D-muramoyl-L-alanyl-gamma-D-glutamyl-meso-2,6-diaminopimelate + ADP + phosphate + H(+) [RHEA:23676]
Member: UDP-N-acetylmuramoyl-tripeptide--D-alanyl-D-alanine ligase (EC 6.3.2.10). Genes: murF (CAG99_22665, A0A1W7D2L8)
  D-alanyl-D-alanine + UDP-N-acetyl-alpha-D-muramoyl-L-alanyl-gamma-D-glutamyl-meso-2,6-diaminopimelate + ATP = UDP-N-acetyl-alpha-D-muramoyl-L-alanyl-gamma-D-glutamyl-meso-2,6-diaminopimeloyl-D-alanyl-D-alanine + ADP + phosphate + H(+) [RHEA:28374]
Member: phospho-N-acetylmuramoyl-pentapeptide-transferase (EC 2.7.8.13). Genes: mraY (CAG99_22670, A0A1W7D2M8)
  UDP-N-acetyl-alpha-D-muramoyl-L-alanyl-gamma-D-glutamyl-meso-2,6-diaminopimeloyl-D-alanyl-D-alanine + di-trans,octa-cis-undecaprenyl phosphate = di-trans,octa-cis-undecaprenyl diphospho-N-acetyl-alpha-D-muramoyl-L-alanyl-D-glutamyl-meso-2,6-diaminopimeloyl-D-alanyl-D-alanine + UMP [RHEA:28386]
Member: undecaprenyldiphospho-muramoylpentapeptide beta-N-acetylglucosaminyltransferase (EC 2.4.1.227). Genes: murG (CAG99_10300, A0A1W7CWP6), murG (CAG99_22685, A0A1W7D2R8)
  di-trans,octa-cis-undecaprenyl diphospho-N-acetyl-alpha-D-muramoyl-L-alanyl-D-glutamyl-meso-2,6-diaminopimeloyl-D-alanyl-D-alanine + UDP-N-acetyl-alpha-D-glucosamine = di-trans,octa-cis-undecaprenyl diphospho-[N-acetyl-alpha-D-glucosaminyl-(1->4)]-N-acetyl-alpha-D-muramoyl-L-alanyl-D-glutamyl-meso-2,6-diaminopimeloyl-D-alanyl-D-alanine + UDP + H(+) [RHEA:31227]
Member: lipid II isoglutaminyl synthase (glutamine-hydrolyzing) (EC 6.3.5.13); glutaminase (EC 3.5.1.2). Genes: gatD (CAG99_27390, A0A1W7D562)
  beta-D-GlcNAc-(1->4)-Mur2Ac(oyl-L-Ala-gamma-D-Glu-L-Lys-D-Ala-D-Ala)-di-trans,octa-cis-undecaprenyl diphosphate + L-glutamine + ATP + H2O = beta-D-GlcNAc-(1->4)-Mur2Ac(oyl-L-Ala-D-isoglutaminyl-L-Lys-D-Ala-D-Ala)-di-trans,octa-cis-undecaprenyl diphosphate + L-glutamate + ADP + phosphate + H(+) [RHEA:57928]
  L-glutamine + H2O = L-glutamate + NH4(+) [RHEA:15889]
Member: lipid II isoglutaminyl synthase (glutamine-hydrolyzing) (EC 6.3.5.13). Genes: murT (CAG99_27385, A0A1W7D4Q8)
  beta-D-GlcNAc-(1->4)-Mur2Ac(oyl-L-Ala-gamma-D-Glu-L-Lys-D-Ala-D-Ala)-di-trans,octa-cis-undecaprenyl diphosphate + L-glutamine + ATP + H2O = beta-D-GlcNAc-(1->4)-Mur2Ac(oyl-L-Ala-D-isoglutaminyl-L-Lys-D-Ala-D-Ala)-di-trans,octa-cis-undecaprenyl diphosphate + L-glutamate + ADP + phosphate + H(+) [RHEA:57928]
  beta-D-GlcNAc-(1->4)-Mur2Ac(oyl-L-Ala-gamma-D-O-P-Glu-L-Lys-D-Ala-D-Ala)-di-trans,octa-cis-undecaprenyl diphosphate + NH4(+) = beta-D-GlcNAc-(1->4)-Mur2Ac(oyl-L-Ala-D-isoglutaminyl-L-Lys-D-Ala-D-Ala)-di-trans,octa-cis-undecaprenyl diphosphate + phosphate + H(+) [RHEA:57932]
  beta-D-GlcNAc-(1->4)-Mur2Ac(oyl-L-Ala-gamma-D-Glu-L-Lys-D-Ala-D-Ala)-di-trans,octa-cis-undecaprenyl diphosphate + ATP = beta-D-GlcNAc-(1->4)-Mur2Ac(oyl-L-Ala-gamma-D-O-P-Glu-L-Lys-D-Ala-D-Ala)-di-trans,octa-cis-undecaprenyl diphosphate + ADP [RHEA:59488]
Other members. Genes: CAG99_08540 (A0A1W7CVP0), CAG99_14285 (A0A1W7CYI8), CAG99_22395 (A0A1W7D2H8), CAG99_05400 (A0A1W7D6D4)

Pathway: peptidoglycan biosynthesis (cell wall biogenesis) in Streptomyces marincola.
